Fatty acid biosynthesis in Vibrio scophthalmi

Class: Lipid metabolism. Proteins placed by automatic annotation (unreviewed entries).

Member: enoyl-[acyl-carrier-protein] reductase (NADH) (EC 1.3.1.9); trans-2-enoyl-CoA reductase (NAD(+)) (EC 1.3.1.44). Genes: fabV (VSVS05_01048, A0A1B1NND7), fabV (VSVS05_00871, A0A1B1NQ36), fabV (VSVS05_03491, A0A1C7FHQ3)
  a 2,3-saturated acyl-[ACP] + NAD(+) = a (2E)-enoyl-[ACP] + NADH + H(+) [RHEA:10240]
  a 2,3-saturated acyl-CoA + NAD(+) = a (2E)-enoyl-CoA + NADH + H(+) [RHEA:18177]
Member: beta-ketoacyl-[acyl-carrier-protein] synthase III (EC 2.3.1.180). Genes: fabH (VSVS05_01760, A0A1B1NMW0), fabH (VSVS05_03091, A0A1C7FGM0)
  malonyl-[ACP] + acetyl-CoA + H(+) = 3-oxobutanoyl-[ACP] + CO2 + CoA [RHEA:12080]
Member: 3-hydroxyacyl-[acyl-carrier-protein] dehydratase (EC 4.2.1.59); trans-2-decenoyl-[acyl-carrier-protein] isomerase (EC 5.3.3.14). Genes: fabA (VSVS05_01303, A0A1B1NPK3)
  a (3R)-hydroxyacyl-[ACP] = a (2E)-enoyl-[ACP] + H2O [RHEA:13097]
  (3R)-hydroxydecanoyl-[ACP] = (2E)-decenoyl-[ACP] + H2O [RHEA:41860]
  (2E)-decenoyl-[ACP] = (3Z)-decenoyl-[ACP] [RHEA:23568]
Member: 3-oxoacyl-[acyl-carrier-protein] reductase (EC 1.1.1.100). Genes: VSVS05_01758 (A0A1B1NMN4)
  a (3R)-hydroxyacyl-[ACP] + NADP(+) = a 3-oxoacyl-[ACP] + NADPH + H(+) [RHEA:17397]
Member: beta-ketoacyl-[acyl-carrier-protein] synthase I (EC 2.3.1.41). Genes: fabB (VSVS05_00695, A0A1B1NQR4)
  a fatty acyl-[ACP] + malonyl-[ACP] + H(+) = a 3-oxoacyl-[ACP] + holo-[ACP] + CO2 [RHEA:22836]
  (3Z)-decenoyl-[ACP] + malonyl-[ACP] + H(+) = 3-oxo-(5Z)-dodecenoyl-[ACP] + holo-[ACP] + CO2 [RHEA:54940]
Member: beta-ketoacyl-[acyl-carrier-protein] synthase I (EC 2.3.1.41); beta-ketoacyl-[acyl-carrier-protein] synthase II (EC 2.3.1.179). Genes: fabF (VSVS05_01756, A0A1C7FAH2)
  a fatty acyl-[ACP] + malonyl-[ACP] + H(+) = a 3-oxoacyl-[ACP] + holo-[ACP] + CO2 [RHEA:22836]
  (9Z)-hexadecenoyl-[ACP] + malonyl-[ACP] + H(+) = 3-oxo-(11Z)-octadecenoyl-[ACP] + holo-[ACP] + CO2 [RHEA:55040]
Other members. Genes: acpP (VSVS05_01757, A0A1B1NMP8), VSVS05_00018 (A0A1C7F682)
